Zpz_sc00161.1.g00340.1.sm.mkhc targets
Zoysia pacifica, PlantRegMap

Method: promoter motif matches that lie in conserved elements or pass the FunTFBS conservation filter

Targets with a functional binding site (FunTFBS) (66):
Zpz_sc00504.1.g00020.1.sm.mkhc, Zpz_sc00091.1.g00270.1.sm.mkhc, Zpz_sc00579.1.g00060.1.am.mk, Zpz_sc00424.1.g00080.1.am.mk, Zpz_sc00134.1.g00090.1.am.mk, Zpz_sc00491.1.g00240.1.am.mk, Zpz_sc01047.1.g00040.1.am.mkhc, Zpz_sc00556.1.g00060.1.sm.mk, Zpz_sc00424.1.g00090.1.sm.mk, Zpz_sc01069.1.g00030.1.am.mk, Zpz_sc05089.1.g00010.1.sm.mkhc, Zpz_sc01405.1.g00160.1.sm.mk, Zpz_sc01001.1.g00010.1.sm.mk, Zpz_sc00491.1.g00160.1.am.mk, Zpz_sc01203.1.g00010.1.am.mk, Zpz_sc01946.1.g00040.1.sm.mkhc, Zpz_sc02060.1.g00080.1.sm.mk, Zpz_sc02089.1.g00040.1.am.mk, Zpz_sc01069.1.g00020.1.am.mk, Zpz_sc03988.1.g00060.1.am.mkhc, Zpz_sc02148.1.g00080.1.sm.mk, Zpz_sc02730.1.g00080.1.sm.mk, Zpz_sc00550.1.g00050.1.sm.mkhc, Zpz_sc00045.1.g00740.1.am.mk, Zpz_sc00665.1.g00040.1.am.mk,
Zpz_sc01084.1.g00180.1.am.mk, Zpz_sc02337.1.g00060.1.am.mk, Zpz_sc00931.1.g00090.1.am.mk, Zpz_sc00665.1.g00150.1.sm.mk, Zpz_sc01553.1.g00050.1.sm.mkhc, Zpz_sc00030.1.g00370.1.sm.mk, Zpz_sc00091.1.g00280.1.sm.mk, Zpz_sc00341.1.g00220.1.sm.mk, Zpz_sc00802.1.g00200.1.am.mk, Zpz_sc02060.1.g00070.1.am.mk, Zpz_sc00821.1.g00070.1.sm.mk, Zpz_sc00835.1.g00310.1.am.mk, Zpz_sc03013.1.g00040.1.sm.mkhc, Zpz_sc00046.1.g00580.1.sm.mkhc, Zpz_sc01094.1.g00110.1.sm.mk, Zpz_sc02395.1.g00130.1.sm.mk, Zpz_sc00007.1.g00700.1.am.mk, Zpz_sc01648.1.g00010.1.am.mk, Zpz_sc01553.1.g00060.1.sm.mk, Zpz_sc00200.1.g00100.1.sm.mk, Zpz_sc00514.1.g00170.1.am.mk, Zpz_sc01212.1.g00040.1.sm.mkhc, Zpz_sc04624.1.g00020.1.am.mkhc, Zpz_sc01403.1.g00100.1.am.mk, Zpz_sc03823.1.g00030.1.am.mk,
Zpz_sc00665.1.g00030.1.am.mkhc, Zpz_sc01012.1.g00090.1.sm.mk, Zpz_sc02114.1.g00070.1.am.mk, Zpz_sc00644.1.g00080.1.am.mk, Zpz_sc00167.1.g00300.1.am.mk, Zpz_sc03582.1.g00050.1.am.mk, Zpz_sc00690.1.g00120.1.sm.mkhc, Zpz_sc02243.1.g00040.1.am.mkhc, Zpz_sc00034.1.g00810.1.am.mk, Zpz_sc03381.1.g00020.1.sm.mk, Zpz_sc02446.1.g00140.1.am.mk, Zpz_sc00002.1.g01440.1.am.mk, Zpz_sc03645.1.g00020.1.am.mk, Zpz_sc00767.1.g00050.1.sm.mkhc, Zpz_sc00020.1.g00510.1.am.mk, Zpz_sc00193.1.g00040.1.am.mk

Targets with a motif in a conserved element (114):
Zpz_sc00121.1.g00420.1.sm.mk, Zpz_sc00117.1.g00230.1.sm.mk, Zpz_sc00545.1.g00100.1.am.mk, Zpz_sc00244.1.g00180.1.am.mk, Zpz_sc02982.1.g00040.1.am.mk, Zpz_sc00944.1.g00060.1.sm.mkhc, Zpz_sc02028.1.g00100.1.sm.mkhc, Zpz_sc01619.1.g00110.1.sm.mkhc, Zpz_sc02988.1.g00030.1.am.mk, Zpz_sc00034.1.g00570.1.am.mk, Zpz_sc02914.1.g00050.1.am.mkhc, Zpz_sc00363.1.g00400.1.am.mkhc, Zpz_sc00209.1.g00020.1.am.mk, Zpz_sc00496.1.g00220.1.sm.mkhc, Zpz_sc00483.1.g00250.1.am.mk, Zpz_sc00506.1.g00160.1.sm.mkhc, Zpz_sc00315.1.g00340.1.sm.mk, Zpz_sc00459.1.g00090.1.sm.mkhc, Zpz_sc01022.1.g00180.1.am.mk, Zpz_sc03536.1.g00040.1.sm.mk, Zpz_sc01930.1.g00200.1.am.mk, Zpz_sc01008.1.g00200.1.am.mk, Zpz_sc00013.1.g00320.1.am.mk, Zpz_sc00730.1.g00280.1.am.mkhc, Zpz_sc00109.1.g00700.1.am.mk,
Zpz_sc02106.1.g00050.1.am.mk, Zpz_sc04772.1.g00010.1.am.mk, Zpz_sc03526.1.g00080.1.sm.mk, Zpz_sc01026.1.g00200.1.sm.mk, Zpz_sc00576.1.g00040.1.sm.mkhc, Zpz_sc00095.1.g00220.1.am.mk, Zpz_sc00275.1.g00210.1.sm.mkhc, Zpz_sc02333.1.g00070.1.sm.mk, Zpz_sc03358.1.g00030.1.am.mk, Zpz_sc02572.1.g00030.1.am.mk, Zpz_sc02370.1.g00030.1.am.mk, Zpz_sc00459.1.g00010.1.am.mk, Zpz_sc00532.1.g00430.1.am.mk, Zpz_sc00051.1.g00100.1.sm.mk, Zpz_sc02117.1.g00180.1.am.mk, Zpz_sc01705.1.g00030.1.sm.mk, Zpz_sc01224.1.g00120.1.sm.mk, Zpz_sc00135.1.g00290.1.am.mk, Zpz_sc01203.1.g00040.1.am.mk, Zpz_sc00899.1.g00180.1.am.mk, Zpz_sc00606.1.g00290.1.sm.mkhc, Zpz_sc01346.1.g00120.1.am.mk, Zpz_sc00258.1.g00070.1.am.mk, Zpz_sc03908.1.g00010.1.sm.mkhc, Zpz_sc00176.1.g00100.1.sm.mk,
Zpz_sc00986.1.g00080.1.sm.mk, Zpz_sc00125.1.g00330.1.am.mk, Zpz_sc00629.1.g00160.1.am.mkhc, Zpz_sc04358.1.g00010.1.am.mk, Zpz_sc00142.1.g00200.1.am.mk, Zpz_sc00944.1.g00070.1.sm.mk, Zpz_sc01220.1.g00080.1.am.mk, Zpz_sc00426.1.g00040.1.sm.mkhc, Zpz_sc03593.1.g00030.1.sm.mkhc, Zpz_sc00294.1.g00220.1.am.mk, Zpz_sc05368.1.g00010.1.sm.mk, Zpz_sc02565.1.g00020.1.sm.mk, Zpz_sc00110.1.g00540.1.am.mk, Zpz_sc00151.1.g00050.1.am.mk, Zpz_sc00121.1.g00430.1.sm.mkhc, Zpz_sc02156.1.g00060.1.sm.mk, Zpz_sc01032.1.g00020.1.am.mk, Zpz_sc00110.1.g00510.1.am.mk, Zpz_sc00915.1.g00180.1.sm.mkhc, Zpz_sc02520.1.g00040.1.am.mk, Zpz_sc00356.1.g00130.1.sm.mk, Zpz_sc01451.1.g00050.1.am.mkhc, Zpz_sc01382.1.g00160.1.sm.mkhc, Zpz_sc01115.1.g00230.1.sm.mk, Zpz_sc03463.1.g00010.1.sm.mk,
Zpz_sc03737.1.g00030.1.am.mk, Zpz_sc00730.1.g00270.1.am.mk, Zpz_sc03711.1.g00040.1.am.mk, Zpz_sc00172.1.g00040.1.am.mk, Zpz_sc00948.1.g00050.1.sm.mkhc, Zpz_sc00483.1.g00260.1.am.mkhc, Zpz_sc01243.1.g00040.1.am.mk, Zpz_sc01280.1.g00070.1.am.mk, Zpz_sc01324.1.g00100.1.am.mk, Zpz_sc01743.1.g00060.1.am.mkhc, Zpz_sc01263.1.g00150.1.am.mk, Zpz_sc00532.1.g00420.1.am.mk, Zpz_sc00627.1.g00270.1.am.mk, Zpz_sc01394.1.g00190.1.am.mk, Zpz_sc01453.1.g00060.1.sm.mkhc, Zpz_sc00186.1.g00220.1.am.mk, Zpz_sc00940.1.g00100.1.sm.mkhc, Zpz_sc01051.1.g00070.1.am.mk, Zpz_sc00187.1.g00090.1.sm.mkhc, Zpz_sc00300.1.g00290.1.am.mk, Zpz_sc00821.1.g00090.1.am.mk, Zpz_sc00859.1.g00100.1.am.mk, Zpz_sc04428.1.g00010.1.sm.mk, Zpz_sc00385.1.g00170.1.am.mk, Zpz_sc02970.1.g00010.1.am.mk,
Zpz_sc00277.1.g00100.1.sm.mkhc, Zpz_sc00300.1.g00300.1.am.mk, Zpz_sc00277.1.g00440.1.am.mk, Zpz_sc01324.1.g00090.1.am.mk, Zpz_sc00797.1.g00070.1.es.mkhc, Zpz_sc01278.1.g00140.1.sm.mk, Zpz_sc00829.1.g00060.1.sm.mk, Zpz_sc02282.1.g00030.1.sm.mk, Zpz_sc01115.1.g00040.1.sm.mk, Zpz_sc00238.1.g00470.1.am.mk, Zpz_sc00049.1.g00100.1.sm.mkhc, Zpz_sc03534.1.g00040.1.sm.mk, Zpz_sc00001.1.g01570.1.am.mk, Zpz_sc00438.1.g00300.1.am.mk
